L-kynurenine degradation in Antarctobacter heliothermus

Class: Amino-acid degradation. Proteins placed by automatic annotation (unreviewed entries).

Sub-pathway: L-alanine and anthranilate from L-kynurenine
Step 1 of 1: kynureninase (EC 3.7.1.3). Genes: kynU (ANTHELSMS3_02500, A0A222E4M2)
  3-hydroxy-L-kynurenine + H2O = 3-hydroxyanthranilate + L-alanine + H(+) [RHEA:25143]
  L-kynurenine + H2O = anthranilate + L-alanine + H(+) [RHEA:16813]
